Phenylalanine metabolism in Klebsiella sp OBRC7
Subsystem of AGORA2 Klebsiella sp OBRC7, a genome-scale metabolic model of Klebsiella sp OBRC7, version 2.01. It holds 21 reactions and 29 genes.
Reactions are grouped by the subsystem they have in other AGORA2 strains.

reaction | equation | compartment | EC | gene rule | PMID
3-hydroxycinnamate hydroxylase | 3-hydroxycinnamic acid + proton + Nicotinamide adenine dinucleotide - reduced + O2 -> 2,3-dihydroxicinnamic acid + Water + Nicotinamide adenine dinucleotide | cytoplasm | 1.14.13.- | HMPREF1144_RS19490 | -
3-(3-hydroxy-phenyl)propionate hydroxylase | 3-(3-hydroxy-phenyl)propionate + proton + Nicotinamide adenine dinucleotide - reduced + O2 -> 3-(2,3-Dihydroxyphenyl)propanoate + Water + Nicotinamide adenine dinucleotide | cytoplasm | 1.14.13.- | HMPREF1144_RS19490 | -
3-deoxy-D-arabino-heptulosonate 7-phosphate synthetase | D-Erythrose 4-phosphate + Water + Phosphoenolpyruvate -> 2-Dehydro-3-deoxy-D-arabino-heptonate 7-phosphate + hydrogenphosphate | cytoplasm | 4.1.2.15 | unknown genes and (HMPREF1144_RS15800 or HMPREF1144_RS19655 or HMPREF1144_RS05825) | -
3-dehydroquinate synthase | 2-Dehydro-3-deoxy-D-arabino-heptonate 7-phosphate -> 3-Dehydroquinate + hydrogenphosphate | cytoplasm | 4.2.3.4 | HMPREF1144_RS29055 | -
3-dehydroquinate dehydratase, irreversible | 3-Dehydroquinate -> 3-Dehydroshikimate + Water | cytoplasm | 4.2.1.10 | HMPREF1144_RS26465 | -
shikimate dehydrogenase | 3-Dehydroshikimate + proton + Nicotinamide adenine dinucleotide phosphate - reduced <-> Nicotinamide adenine dinucleotide phosphate + Shikimate | cytoplasm | 1.1.1.25 | HMPREF1144_RS21475 or HMPREF1144_RS19520 or HMPREF1144_RS18095 or HMPREF1144_RS26475 or HMPREF1144_RS02240 | -
shikimate kinase | ATP + Shikimate -> ADP + proton + Shikimate 5-phosphate | cytoplasm | 2.7.1.71 | HMPREF1144_RS29060 or HMPREF1144_RS18370 | -
3-phosphoshikimate 1-carboxyvinyltransferase | Phosphoenolpyruvate + Shikimate 5-phosphate <-> 5-O-(1-Carboxyvinyl)-3-phosphoshikimate + hydrogenphosphate | cytoplasm | 2.5.1.19 | HMPREF1144_RS15025 | -
chorismate synthase | 5-O-(1-Carboxyvinyl)-3-phosphoshikimate -> chorismate + hydrogenphosphate | cytoplasm | 4.2.3.5 | HMPREF1144_RS27560 or HMPREF1144_RS09325 | -
2-hydroxy-6-ketonona-2,4-dienedioic acid hydrolase | Water + 2-Hydroxy-6-oxonona-2,4-diene-1,9-dioate -> proton + 2-Oxopent-4-enoate + Succinate | cytoplasm | 3.7.1.- | HMPREF1144_RS19480 | -
2-oxopent-4-enoate hydratase | Water + 2-Oxopent-4-enoate -> 4-Hydroxy-2-oxopentanoate | cytoplasm | 4.2.1.80 | HMPREF1144_RS19475 | -
4-hydroxy-2-oxopentanoate aldolase | 4-Hydroxy-2-oxopentanoate -> Acetaldehyde + Pyruvate | cytoplasm | 4.1.3.39 | HMPREF1144_RS19465 | -
2-hydroxy-6-ketononotrienedioate hydrolase | Water + 2-hydroxy-6-ketononatrienedioate -> Fumarate + proton + 2-Oxopent-4-enoate | cytoplasm | 3.7.1.14 | HMPREF1144_RS19480 | -
L-arogenate:2-oxoglutarate aminotransferase | L-Arogenate + Oxaloacetate <-> L-aspartate + Prephenate | cytoplasm | 2.6.1.57 | HMPREF1144_RS23430 | -
prephenate dehydratase | proton + Prephenate -> Carbon dioxide + Water + keto-phenylpyruvate | cytoplasm | 4.2.1.51 | HMPREF1144_RS05810 or HMPREF1144_RS08795 | -
Phenylalanine Transaminase | 2-Oxoglutarate + L-phenylalanine <-> L-glutamate + keto-phenylpyruvate | cytoplasm | 2.6.1.1, 2.6.1.42, 2.6.1.5, 2.6.1.57, 2.6.1.58, 2.6.1.9 | HMPREF1144_RS23430 or (HMPREF1144_RS25725 and unknown gene) | -
Phenylpyruvate:Oxygen Oxidoreductase (Hydroxylating, Decarboxylating) | O2 + keto-phenylpyruvate -> 2-Hydroxyphenylacetate + Carbon dioxide | cytoplasm | 1.13.11.27 | HMPREF1144_RS19525 or HMPREF1144_RS19530 or HMPREF1144_RS26455 | -
Melilotate 3-monooxygenase | proton + Melilotate + Nicotinamide adenine dinucleotide - reduced + O2 -> 3-(2,3-Dihydroxyphenyl)propanoate + Water + Nicotinamide adenine dinucleotide | cytoplasm | 1.14.13.4 | HMPREF1144_RS19490 | -
Quinate:pyrroloquinoline-quinone 5-oxidoreductase | Pyrroloquinoline-quinone + Quinate -> 3-Dehydroquinate + Reduced pyrroloquinoline-quinone | cytoplasm | 1.1.99.25 | HMPREF1144_RS12855 | -
Phenylacetaldehyde:NAD+ Oxidoreductase Phenylalanine Metabolism Styrene Degradation | Water + Nicotinamide adenine dinucleotide + phenylacetaldehyde -> 2 proton + Nicotinamide adenine dinucleotide - reduced + phenylacetate | cytoplasm | 1.2.1.5 | HMPREF1144_RS13280 | -
Phenylacetate Coenzyme A Ligase | ATP + Coenzyme A + phenylacetate -> AMP + phenylacetyl-CoA(4-) + Diphosphate | cytoplasm | 6.2.1.30 | HMPREF1144_RS12985 | -